Organism: Lentisphaera profundi SAORIC-696, genome GCF_028728065.1 (Other_Bacteria); 9 of 9 orthologous groups of one pathway present.

- LpxA, Acyl-[acyl carrier protein]--UDP-N-acetylglucosamine O-acyltransferase (COG1043; EC 2.3.1.129): PQO03_RS21515 (WP_274153269.1, 261 aa)
  a (3R)-hydroxyacyl-[ACP] + UDP-N-acetyl-alpha-D-glucosamine = a UDP-3-O-[(3R)-3-hydroxyacyl]-N-acetyl-alpha-D-glucosamine + holo-[ACP]
- LpxC, UDP-3-O-acyl-N-acetylglucosamine deacetylase (COG0774; EC 3.5.1.108): PQO03_RS21505 (WP_274153267.1, 282 aa)
  a UDP-3-O-[(3R)-3-hydroxyacyl]-N-acetyl-alpha-D-glucosamine + H2O = a UDP-3-O-[(3R)-3-hydroxyacyl]-alpha-D-glucosamine + acetate
- LpxD, UDP-3-O-[3-hydroxymyristoyl] glucosamine N-acyltransferase (COG1044; EC 2.3.1.191): PQO03_RS19385 (WP_274152714.1, 339 aa)
  a UDP-3-O-[(3R)-3-hydroxyacyl]-alpha-D-glucosamine + a (3R)-hydroxyacyl-[ACP] = a UDP-2-N,3-O-bis[(3R)-3-hydroxyacyl]-alpha-D-glucosamine + holo-[ACP] + H(+)
- LpxB, Lipid A disaccharide synthetase (COG0763; EC 2.4.1.182): PQO03_RS21280 (WP_274153222.1, 374 aa)
  a lipid X + a UDP-2-N,3-O-bis[(3R)-3-hydroxyacyl]-alpha-D-glucosamine = a lipid A disaccharide + UDP + H(+)
- LpxK, Tetraacyldisaccharide-1-P 4'-kinase (Lipid A 4'-kinase) (COG1663; EC 2.7.1.130): PQO03_RS00580 (WP_274150525.1, 390 aa)
  a lipid A disaccharide + ATP = a lipid IVA + ADP + H(+)
- KdsA, 3-deoxy-D-manno-octulosonic acid (KDO) 8-phosphate synthase (COG2877; EC 2.5.1.55): PQO03_RS21620 (WP_274153286.1, 283 aa)
  D-arabinose 5-phosphate + phosphoenolpyruvate + H2O = 3-deoxy-alpha-D-manno-2-octulosonate-8-phosphate + phosphate
- KdsB, CMP-2-keto-3-deoxyoctulosonic acid synthetase (COG1212; EC 2.7.7.38): PQO03_RS17275 (WP_274152061.1, 245 aa)
  3-deoxy-alpha-D-manno-oct-2-ulosonate + CTP = CMP-3-deoxy-beta-D-manno-octulosonate + diphosphate
- KdtA, 3-deoxy-D-manno-octulosonic-acid transferase (COG1519; EC 2.4.99.12;EC 2.4.99.13): PQO03_RS21345 (WP_274153235.1, 428 aa)
  a lipid IVA + CMP-3-deoxy-beta-D-manno-octulosonate = an alpha-Kdo-(2->6)-lipid IVA + CMP + H(+); an alpha-Kdo-(2->6)-lipid IVA + CMP-3-deoxy-beta-D-manno-octulosonate = an alpha-Kdo-(2->4)-alpha-Kdo-(2->6)-lipid IVA + CMP + H(+)
- LpxP, Palmitoleoyl-ACP: Kdo2-lipid-IV acyltransferase (COG1560; EC 2.3.1.242): PQO03_RS06510 (WP_274148860.1, 301 aa), PQO03_RS17540 (WP_274152149.1, 322 aa)
  (9Z)-hexadecenoyl-[ACP] + alpha-Kdo-(2->4)-alpha-Kdo-(2->6)-lipid IVA (E. coli) = (9Z)-hexadecenoyl-(Kdo)2-lipid IVA (E. coli) + holo-[ACP]

Pathway or system: Lipid A biosynthesis.
